Organism: Moheibacter sediminis. Proteins placed by automatic annotation (unreviewed entries).

Sub-pathway: protein N(6)-(lipoyl)lysine from octanoyl-[acyl-carrier-protein]
Step 1 of 2: lipoyl(octanoyl) transferase (EC 2.3.1.181). Genes: lipB (SAMN06296427_10296, A0A1W1Z162)
  octanoyl-[ACP] + L-lysyl-[protein] = N(6)-octanoyl-L-lysyl-[protein] + holo-[ACP] + H(+) [RHEA:17665]
Step 2 of 2: lipoyl synthase (EC 2.8.1.8). Genes: lipA (SAMN06296427_104128, A0A1W2AGI5)
  [[Fe-S] cluster scaffold protein carrying a second [4Fe-4S](2+) cluster] + N(6)-octanoyl-L-lysyl-[protein] + 2 oxidized [2Fe-2S]-[ferredoxin] + 2 S-adenosyl-L-methionine + 4 H(+) = [[Fe-S] cluster scaffold protein] + N(6)-[(R)-dihydrolipoyl]-L-lysyl-[protein] + 4 Fe(3+) + 2 hydrogen sulfide + 2 5'-deoxyadenosine + 2 L-methionine + 2 reduced [2Fe-2S]-[ferredoxin] [RHEA:16585]

Pathway: protein lipoylation via endogenous pathway (protein modification) in Moheibacter sediminis.
